Organism: Secale cereale
Source: MapMan bin assignment (PLAZA 5.0)

Genes assigned to this bin (2):
- GWHGASIY002240
- GWHGASIY002246

MapMan bin: Cytoskeleton organisation > actin and tubulin folding > post-CCT Tubulin folding pathway > TFC tubulin folding cofactors > cofactor (TFC-D)
Identifier: 20.3.3.1.4
Parent bin: Cytoskeleton organisation > actin and tubulin folding > post-CCT Tubulin folding pathway > TFC tubulin folding cofactors
